Organism: Olea europaea
Source: MapMan bin assignment (PLAZA 5.0)

Membrane subcomplex M (1):
Oeu028781.1

Subcomplex A (2):
Oeu005352.1, Oeu033664.1

Subcomplex B (5):
Oeu051583.2, Oeu024075.1, Oeu024077.1, Oeu022316.1, Oeu012405.1

Lumen subcomplex L (5):
Oeu001319.1, Oeu005757.1, Oeu013859.1, Oeu028402.1, Oeu038794.2

Electron donor-binding subcomplex E (5):
Oeu000765.1, Oeu009960.1, Oeu013422.3, Oeu049571.1, Oeu054024.1

Assembly and maintenance (13):
Oeu021758.1, Oeu027967.1, Oeu028011.1, Oeu032099.1, Oeu034804.1, Oeu054581.1, Oeu056297.1, Oeu058595.1, Oeu060006.1, Oeu060351.1, Oeu060892.1, Oeu062614.1, Oeu063591.1

MapMan bin: Photosynthesis > photophosphorylation > chlororespiration > NADH dehydrogenase-like (NDH) complex
Identifier: 1.1.8.1
Parent bin: Photosynthesis > photophosphorylation > chlororespiration
Child terms with annotated genes: Photosynthesis > photophosphorylation > chlororespiration > NADH dehydrogenase-like (NDH) complex > membrane subcomplex M (1); Photosynthesis > photophosphorylation > chlororespiration > NADH dehydrogenase-like (NDH) complex > subcomplex A (2); Photosynthesis > photophosphorylation > chlororespiration > NADH dehydrogenase-like (NDH) complex > subcomplex B (5); Photosynthesis > photophosphorylation > chlororespiration > NADH dehydrogenase-like (NDH) complex > lumen subcomplex L (5); Photosynthesis > photophosphorylation > chlororespiration > NADH dehydrogenase-like (NDH) complex > electron donor-binding subcomplex E (5); Photosynthesis > photophosphorylation > chlororespiration > NADH dehydrogenase-like (NDH) complex > assembly and maintenance (13)
